RNA processing > RNA modification > pseudouridylation
Chenopodium quinoa, MapMan bin assignment (PLAZA 5.0)

Identifier: 16.5.3
Parent bin: RNA processing > RNA modification
Child terms with annotated genes: RNA processing > RNA modification > pseudouridylation > tRNA pseudouridine synthase (TruA) (11); RNA processing > RNA modification > pseudouridylation > tRNA pseudouridine synthase (TruB) (2); RNA processing > RNA modification > pseudouridylation > tRNA pseudouridine synthase (TruD) (2); RNA processing > RNA modification > pseudouridylation > dual-specificity tRNA/rRNA pseudouridine synthase (RluA) (12); RNA processing > RNA modification > pseudouridylation > tRNA pseudouridine synthase (Pus10) (2)

RNA processing > RNA modification > pseudouridylation > tRNA pseudouridine synthase (TruA) (11):
AUR62029962 AUR62036228 LOC110683775 LOC110684206 LOC110696455 LOC110704188 LOC110709808 LOC110710277 LOC110717891 LOC110724653 LOC110739086

RNA processing > RNA modification > pseudouridylation > tRNA pseudouridine synthase (TruB) (2):
AUR62028415, LOC110704010

RNA processing > RNA modification > pseudouridylation > tRNA pseudouridine synthase (TruD) (2):
- AUR62004921
- LOC110737117 (pseudouridylate synthase 7 homolog)

RNA processing > RNA modification > pseudouridylation > dual-specificity tRNA/rRNA pseudouridine synthase (RluA) (12):
- AUR62005281
- AUR62010313
- AUR62020760
- AUR62027952
- AUR62029555
- AUR62034819
- AUR62036707
- AUR62039074
- LOC110687948 (RNA pseudouridine synthase 3, mitochondrial-like)
- LOC110721673 (RNA pseudouridine synthase 2, chloroplastic-like)
- LOC110726761 (RNA pseudouridine synthase 3, mitochondrial-like)
- LOC110736765 (RNA pseudouridine synthase 1-like)

RNA processing > RNA modification > pseudouridylation > tRNA pseudouridine synthase (Pus10) (2):
AUR62036767, AUR62013839
